Organism: Triticum aestivum
Source: MapMan bin assignment (PLAZA 5.0)

Genes assigned to this bin (3):
- LOC123054653 (protein PALE CRESS, chloroplastic)
- LOC123131594 (protein PALE CRESS, chloroplastic)
- LOC123181906 (protein PALE CRESS, chloroplastic)

MapMan bin: Protein biosynthesis > organelle machinery > plastidial ribosome > plastidial ribosome-associated proteins > ribosome biogenesis factor (PAC)
Identifier: 17.7.2.3.2
Parent bin: Protein biosynthesis > organelle machinery > plastidial ribosome > plastidial ribosome-associated proteins
